MapMan bin: Vesicle trafficking > endocytic trafficking > ESCRT-mediated sorting > ESCRT-I complex > component VPS37
Species: Lupinus albus
Database: MapMan bin assignment (PLAZA 5.0)
Identifier: 22.4.1.1.3
Parent bin: Vesicle trafficking > endocytic trafficking > ESCRT-mediated sorting > ESCRT-I complex

Genes assigned to this bin (1):
- Lalb_Chr02g0155361
